L-tryptophan degradation via kynurenine pathway in Paeniglutamicibacter gangotriensis Lz1y

Class: Amino-acid degradation. Proteins placed by automatic annotation (unreviewed entries).

Sub-pathway: L-kynurenine from L-tryptophan
Step 1 of 2: tryptophan 2,3-dioxygenase (EC 1.13.11.11). Genes: kynA (ADIAG_02871, M7NHD0)
  L-tryptophan + O2 = N-formyl-L-kynurenine [RHEA:24536]
